Protein neddylation in Alternaria burnsii

Class: Protein modification. Proteins placed by automatic annotation (unreviewed entries).

Other members. Genes: GT037_006787 (A0A8H7EEA8)
